L-histidine degradation into L-glutamate in Litorilituus lipolyticus

Class: Amino-acid degradation. Proteins placed by automatic annotation (unreviewed entries).

Sub-pathway: N-formimidoyl-L-glutamate from L-histidine
Step 1 of 3: histidine ammonia-lyase (EC 4.3.1.3). Genes: hutH (EPA86_09950, A0A502KYT3)
  L-histidine = trans-urocanate + NH4(+) [RHEA:21232]
Step 2 of 3: urocanate hydratase (EC 4.2.1.49). Genes: EPA86_09945 (A0A502KTU0)
  4-imidazolone-5-propanoate = trans-urocanate + H2O [RHEA:13101]
Step 3 of 3: imidazolonepropionase (EC 3.5.2.7). Genes: hutI (EPA86_09935, A0A502KU12)
  4-imidazolone-5-propanoate + H2O = N-formimidoyl-L-glutamate [RHEA:23660]
